fatty acid biosynthesis initiation I

Organism: Linum usitatissimum
Source: FlaxCyc enzyme list, placed on PMN pathways by enzyme name (computationally predicted pathway/genome database)

Reaction steps:
1. acetyl-CoA + a [carboxyl-carrier protein dimer]-N6-carboxybiotinyl-L-lysine => malonyl-CoA + a [biotin carboxyl-carrier-protein dimer]-N6-biotinyl-L-lysine (EC 2.1.3.15; RXN0-5055)
   no enzyme is linked to this step in the database
2. malonyl-CoA + a soluble [acyl-carrier protein] => coenzyme A + a malonyl-[acp] (EC 2.3.1.39; MALONYL-COA-ACP-TRANSACYL-RXN)
   enzyme: [acyl-carrier-protein] S-malonyltransferase, encoded by LUS10042255.G, LUS10026397.G
3. acetyl-CoA + a malonyl-[acp] + H+ => an acetoacetyl-[acp] + coenzyme A + CO2 (EC 2.3.1.180; 2.3.1.180-RXN)
   enzyme: beta-ketoacyl-ACP synthase, encoded by LUS10028925.G, LUS10032246.G, LUS10024608.G, LUS10004342.G

Genes (6): LUS10042255.G, LUS10026397.G, LUS10028925.G, LUS10032246.G, LUS10024608.G, LUS10004342.G

Identifier: PWY-4381
Synonyms: de novo fatty acid biosynthesis, initial reactions; fatty acid biosynthesis initiation (bacteria and plants)
Pathway class: Fatty Acid Biosynthesis Initiation
Part of: superpathway of fatty acid biosynthesis II (plant)
Linked pathways: an acetoacetyl-[acp] -> palmitate biosynthesis II (bacteria and plants) -> fatty acid elongation -- saturated; acetyl-CoA -> pyruvate decarboxylation to acetyl CoA
Evidence in the reference record: experimental

Summary (from the reference record of this pathway):
Plant fatty acids are synthesized mainly in leaf mesophyll cells, seeds, and oil-accumulating fruits. The process occurs mainly in plastids, although mitochondria are also capable of synthesizing fatty acids [PMID 14660674]. The initial condensation of an acetyl group and a malonyl group to give rise to acetoacetyl-ACP is carried out by the condensing enzyme β-ketoacyl-[acp] synthase III. This plant enzyme specifically uses a malonyl-[acp] and acetyl-CoA. There is no evidence for the existence of a other enzymes capable of using acetyl-ACP, as seen in bacteria (see superpathway of fatty acid biosynthesis initiation) [PMID 12624762]. acetyl-CoA carboxylase complex is the controlling point for the flux of carbon into lipids. It is a biotin-containing multi-enzyme complex with two activities, biotin carboxylase and carboxyl transferase, catalyzing two half reactions condensing HCO3- with acetyl-CoA to yield malonyl-CoA: 1) a [biotin carboxyl-carrier-protein dimer]-N6-biotinyl-L-lysine + hydrogen carbonate + ATP => phosphate + a [carboxyl-carrier protein dimer]-N6-carboxybiotinyl-L-lysine + ADP + H+ (biotin carboxylase) 2) acetyl-CoA + a [carboxyl-carrier protein dimer]-N6-carboxybiotinyl-L-lysine => malonyl-CoA + a [biotin carboxyl-carrier-protein dimer]-N6-biotinyl-L-lysine (carboxyl transferase) Plants generally have two isoforms of acetyl-CoA carboxylase, the heteromeric form and the homomeric form. The heteromeric form (seen here) is plastid-localized and is involved in fatty acid biosynthesis. The homomeric form is cytosolic and is involved in very-long-chain fatty acid biosynthesis and synthesis of flavonoids.
